Glycerolipid metabolism - Rheinheimera sp. D18
KEGG pathway rhh00561
Organism: Rheinheimera sp. D18 (Prokaryotes > Bacteria > other Gammaproteobacteria > Rheinheimera)
Genes are placed on KEGG's reference pathway by orthology. The organism may not use every step.
Class: Metabolism > Lipid metabolism

## Reactions
- sn-Glycerol 3-phosphate => 1-Acyl-sn-glycerol 3-phosphate. sn-Glycerol 3-phosphate + Acyl-CoA <=> 1-Acyl-sn-glycerol 3-phosphate + CoA (R00851, EC 2.3.1.15). Catalysed by glycerol-3-phosphate O-acyltransferase: plsB (E0Z06_00580).
- 1-Acyl-sn-glycerol 3-phosphate => Phosphatidate. Phosphatidate + CoA <=> 1-Acyl-sn-glycerol 3-phosphate + Acyl-CoA (R02241, EC 2.3.1.51). Catalysed by 1-acyl-sn-glycerol-3-phosphate acyltransferase: E0Z06_01985.
- Acyl phosphate + sn-Glycerol 3-phosphate => 1-Acyl-sn-glycerol 3-phosphate. Acyl phosphate + sn-Glycerol 3-phosphate <=> 1-Acyl-sn-glycerol 3-phosphate + Orthophosphate (R12241, EC 2.3.1.275). Catalysed by acyl phosphate:glycerol-3-phosphate acyltransferase: plsY (E0Z06_01865).
- 1,2-Diacyl-sn-glycerol => Phosphatidate. ATP + 1,2-Diacyl-sn-glycerol <=> ADP + Phosphatidate (R02240, EC 2.7.1.107). Catalysed by diacylglycerol kinase (ATP): E0Z06_13200.
- Acyl-[acyl-carrier protein] => Acyl phosphate. Acyl-[acyl-carrier protein] + Orthophosphate <=> Acyl phosphate + Acyl-carrier protein (R12240, EC 2.3.1.274). Catalysed by phosphate acyltransferase: plsX (E0Z06_08150).
